AGORA2 Bifidobacterium adolescentis ERR2221322: Starch and sucrose metabolism
Organism: Bifidobacterium adolescentis ERR2221322
27 reactions and 16 genes.

reaction | equation | compartment | EC | gene rule | PMID
AMY1e: Alpha-Amylase, Extracellular (Strch1 -> Strch2) | 8 Water + starch, structure 1 (1,6-{7[1,4-Glc], 4[1,4-Glc]}) => 8 D-glucose + starch, structure 2 (1,6-{2[1,4-Glc], [1,4-Glc]}) | extracellular space | - | - | -
O16G2e: Oligo-1, 6-Glucosidase (Strch2 ->Strch3), Extracellular | Water + starch, structure 2 (1,6-{2[1,4-Glc], [1,4-Glc]}) => D-glucose + Maltose | extracellular space | - | - | -
AMYLOPECTe: Amylopectin hydrolysis | Amylopectin, 900 repeat units + 299 Water => 300 maltotriose | extracellular space | - | - | -
AMYLe: amylose hydrolysis by alpha-1,4-amylase | amylose (n=300 repeat units, alpha-1,4-glc) + 199 Water => 100 D-glucose + 100 Maltose | extracellular space | 3.2.1.1 | - | -
AMYe: starch hydrolysis by alpha-1,4-amylase and alpha-1,6 pullulanase | 499 Water + Resistant starch => 100 D-glucose + 100 Maltose + 300 maltotriose | extracellular space | 3.2.1.1 | - | -
BGLA: 1,4-beta-D-Glucan glucohydrolase | cellobiose + Water => 2 D-glucose | cytosol | 3.2.1.21 | ERR2221322.contigs.RAST.CDS.674 or ERR2221322.contigs.RAST.CDS.112 or ERR2221322.contigs.RAST.CDS.1855 or ERR2221322.contigs.RAST.CDS.113 or ERR2221322.contigs.RAST.CDS.1371 | -
MADGBG: beta-glucosidase (methyl-alpha-D-glucoside) | Water + alpha-Methyl-D-glucoside <=> D-glucose + methanol | cytosol | 3.2.1.21 | ERR2221322.contigs.RAST.CDS.1855 or ERR2221322.contigs.RAST.CDS.1371 or ERR2221322.contigs.RAST.CDS.113 or ERR2221322.contigs.RAST.CDS.112 or ERR2221322.contigs.RAST.CDS.674 | -
MBDGBG: beta-glucosidase | Water + beta-Methylglucoside <=> D-glucose + methanol | cytosol | 3.2.1.21 | ERR2221322.contigs.RAST.CDS.112 or ERR2221322.contigs.RAST.CDS.1855 or ERR2221322.contigs.RAST.CDS.113 or ERR2221322.contigs.RAST.CDS.1371 or ERR2221322.contigs.RAST.CDS.674 | -
DEXTRINASE: Maltodextrin glucosidase (dextrin) | Dextrin + 5 Water => 6 D-glucose | cytosol | 3.2.1.20 | ERR2221322.contigs.RAST.CDS.148 | -
FFSD: beta-fructofuranosidase | Water + Sucrose 6-phosphate => D-Fructose + D-Glucose 6-phosphate | cytosol | 3.2.1.26 | ERR2221322.contigs.RAST.CDS.361 | -
GLCP: glycogen phosphorylase | Glycogen + hydrogenphosphate => D-Glucose 1-phosphate | cytosol | - | ERR2221322.contigs.RAST.CDS.1813 | -
ISOMALT: Isomaltose 6-alpha-D-glucanohydrolase | Water + Isomaltose, Brachiose => 2 D-glucose | cytosol | 3.2.1.10 | ERR2221322.contigs.RAST.CDS.148 | -
MALT6PH: maltose-6-phosphate hydrolase | Water + Maltose 6-phosphate => D-Glucose 6-phosphate + D-glucose | cytosol | 3.2.1.122 | - | -
MTI: maltose trehalose isomerase | Trehalose <=> Maltose | cytosol | 5.4.99.16 | ERR2221322.contigs.RAST.CDS.201 | -
AMALT1: Amylomaltase (maltotriose) | Maltose + maltotriose => D-glucose + Maltotetraose | cytosol | 2.4.1.25 | ERR2221322.contigs.RAST.CDS.202 or ERR2221322.contigs.RAST.CDS.1504 | -
AMALT2: Amylomaltase (maltotetraose) | Maltose + Maltotetraose => D-glucose + maltopentaose | cytosol | 2.4.1.25 | ERR2221322.contigs.RAST.CDS.1504 or ERR2221322.contigs.RAST.CDS.202 | -
AMALT3: Amylomaltase (maltopentaose) | Maltose + maltopentaose => D-glucose + Maltohexaose | cytosol | 2.4.1.25 | ERR2221322.contigs.RAST.CDS.202 or ERR2221322.contigs.RAST.CDS.1504 | -
AMALT4: Amylomaltase (maltohexaose) | Maltose + Maltohexaose => D-glucose + maltoheptaose | cytosol | 2.4.1.25 | ERR2221322.contigs.RAST.CDS.202 or ERR2221322.contigs.RAST.CDS.1504 | -
MLTG5: Maltodextrin glucosidase (maltoheptaose) | Water + maltoheptaose => D-glucose + Maltohexaose | cytosol | 3.2.1.1 | ERR2221322.contigs.RAST.CDS.148 | -
MLTG4: Maltodextrin glucosidase (maltohexaose) | Water + Maltohexaose => D-glucose + maltopentaose | cytosol | 3.2.1.1 | ERR2221322.contigs.RAST.CDS.148 | -
MLTG3: Maltodextrin glucosidase (maltopentaose) | Water + maltopentaose => D-glucose + Maltotetraose | cytosol | 3.2.1.1 | ERR2221322.contigs.RAST.CDS.148 | -
MLTG2: Maltodextrin glucosidase (maltotetraose) | Water + Maltotetraose => D-glucose + maltotriose | cytosol | 3.2.1.1 | ERR2221322.contigs.RAST.CDS.148 | -
MLTG1: Maltodextrin Glucosidase (Maltotriose) | Water + maltotriose => D-glucose + Maltose | cytosol | 3.2.1.20 | ERR2221322.contigs.RAST.CDS.148 | -
MALT: Alpha-Glucosidase | Water + Maltose => 2 D-glucose | cytosol | 3.2.1.20 | ERR2221322.contigs.RAST.CDS.148 or (ERR2221322.contigs.RAST.CDS.203 or ERR2221322.contigs.RAST.CDS.1351) or ERR2221322.contigs.RAST.CDS.110 | -
MALTATr: maltose O-acetyltransferase | Acetyl-CoA + Maltose <=> Acetyl-maltose + Coenzyme A | cytosol | 2.3.1.79 | ERR2221322.contigs.RAST.CDS.1377 or ERR2221322.contigs.RAST.CDS.363 | -
PULLe: pullulane hydrolysis by alpha-1,6 pullulanase and alpha-amylase | 399 Water + pullulan (n=1200 repeat units, alpha-1,4 and alph-1,6 bounds) => 400 maltotriose | extracellular space | 3.2.1.41 | - | -
TRE6PH: trehalose-6-phosphate hydrolase | Water + alpha,alpha-Trehalose 6-phosphate => D-Glucose 6-phosphate + D-glucose | cytosol | 3.2.1.93 | - | -

Genes: ERR2221322.contigs.RAST.CDS.202, ERR2221322.contigs.RAST.CDS.1504, ERR2221322.contigs.RAST.CDS.674, ERR2221322.contigs.RAST.CDS.112, ERR2221322.contigs.RAST.CDS.1855, ERR2221322.contigs.RAST.CDS.113, ERR2221322.contigs.RAST.CDS.1371, ERR2221322.contigs.RAST.CDS.148, ERR2221322.contigs.RAST.CDS.361, ERR2221322.contigs.RAST.CDS.1813, ERR2221322.contigs.RAST.CDS.203, ERR2221322.contigs.RAST.CDS.1351, ERR2221322.contigs.RAST.CDS.110, ERR2221322.contigs.RAST.CDS.1377, ERR2221322.contigs.RAST.CDS.363, ERR2221322.contigs.RAST.CDS.201